A KEGG organism pathway
Organism: Blautia luti (Prokaryotes > Bacteria > Clostridia > Blautia)
Derived from the reference map by orthology, which does not show that the pathway is active here.
Only part of this genome's gene assignments is listed here.

Reaction sequence 1
Step 1: Acetyl-CoA <=> Acetyl phosphate. Acetyl-CoA + Orthophosphate <=> CoA + Acetyl phosphate (R00230, EC 2.3.1.8). Catalysed by phosphate acetyltransferase: pta (Blut17040_11910); putative phosphotransacetylase: Blut17040_26840.
Step 2: Acetyl phosphate <=> Acetate. ATP + Acetate <=> ADP + Acetyl phosphate (R00315, EC 2.7.2.1). Catalysed by acetate kinase: ackA (Blut17040_11920).

Further reactions
- Pyruvate <=> Acetyl-CoA. 2 Reduced ferredoxin + Acetyl-CoA + CO2 + 2 H+ <=> 2 Oxidized ferredoxin + Pyruvate + CoA (R01196, EC 1.2.7.1). Catalysed by pyruvate-ferredoxin/flavodoxin oxidoreductase: nifJ (Blut17040_19830).
- Pyruvate <=> Acetyl-CoA. Pyruvate + CoA + Oxidized flavodoxin <=> Acetyl-CoA + CO2 + Reduced flavodoxin (R10866, EC 1.2.8.1). Catalysed by pyruvate-ferredoxin/flavodoxin oxidoreductase: nifJ.
- Pyruvate <=> Phosphoenolpyruvate. ATP + Pyruvate + Orthophosphate <=> AMP + Phosphoenolpyruvate + Diphosphate (R00206, EC 2.7.9.1). Catalysed by pyruvate, orthophosphate dikinase: ppdK (Blut17040_20330).
- Phosphoenolpyruvate => Pyruvate. ATP + Pyruvate <=> ADP + Phosphoenolpyruvate (R00200, EC 2.7.1.40). Catalysed by pyruvate kinase: pyk (Blut17040_08330).
- Acetyl phosphate => Acetate. Acetyl phosphate + H2O <=> Acetate + Orthophosphate (R00317, EC 3.6.1.7). Catalysed by acylphosphatase: Blut17040_01600.
- Acetyl-CoA + Formate <=> Pyruvate. Acetyl-CoA + Formate <=> CoA + Pyruvate (R00212, EC 2.3.1.54). Catalysed by formate C-acetyltransferase: pflB_1 (Blut17040_19550), pflB_2 (Blut17040_24560).
- (S)-Malate <=> Pyruvate. (S)-Malate + NAD+ <=> Pyruvate + CO2 + NADH + H+ (R00214, EC 1.1.1.38). Catalysed by malate dehydrogenase (oxaloacetate-decarboxylating): Blut17040_06890, Blut17040_23380.
- Acetyl-CoA => Malonyl-CoA. ATP + Acetyl-CoA + HCO3- <=> ADP + Orthophosphate + Malonyl-CoA (R00742, EC 6.4.1.2). Catalysed by acetyl-CoA carboxylase, biotin carboxylase subunit: Blut17040_09700, Blut17040_23840; acetyl-CoA carboxylase biotin carboxyl carrier protein: accB_1 (Blut17040_09690), accB_2 (Blut17040_23860).
- Acetyl-CoA => alpha-Isopropylmalate. alpha-Isopropylmalate + CoA <=> Acetyl-CoA + 3-Methyl-2-oxobutanoic acid + H2O (R01213, EC 2.3.3.13). Catalysed by 2-isopropylmalate synthase: Blut17040_19560.
- (R)-Lactate <=> Pyruvate. (R)-Lactate + NAD+ <=> Pyruvate + NADH + H+ (R00704, EC 1.1.1.28). Catalysed by D-lactate dehydrogenase: Blut17040_12180.
- Oxaloacetate <=> Phosphoenolpyruvate. ATP + Oxaloacetate <=> ADP + Phosphoenolpyruvate + CO2 (R00341, EC 4.1.1.49). Catalysed by phosphoenolpyruvate carboxykinase (ATP): pckA (Blut17040_22940).
- Phosphoenolpyruvate => Pyruvate. Nucleoside triphosphate + Pyruvate <=> NDP + Phosphoenolpyruvate (R02320, EC 2.7.1.40). Catalysed by pyruvate kinase: pyk.
- Oxaloacetate => Pyruvate. Oxaloacetate + 2 Sodium cation <=> Pyruvate + CO2 + 2 Sodium cation (R12212, EC 7.2.4.2). Catalysed by oxaloacetate decarboxylase (Na+ extruding) subunit alpha: Blut17040_13060; carboxybiotin decarboxylase: Blut17040_13050.
- (S)-Malate <=> Fumarate. (S)-Malate <=> Fumarate + H2O (R01082, EC 4.2.1.2). Catalysed by fumarate hydratase subunit alpha: Blut17040_18800; fumarate hydratase subunit beta: Blut17040_18790.
- (S)-Lactate <=> Pyruvate. (S)-Lactate + NAD+ <=> Pyruvate + NADH + H+ (R00703, EC 1.1.1.27). Catalysed by L-lactate dehydrogenase: Blut17040_18900, Blut17040_18950.
- Ethanol <=> Acetaldehyde. Ethanol + NADP+ <=> Acetaldehyde + NADPH + H+ (R00746, EC 1.1.1.2). Catalysed by alcohol dehydrogenase (NADP+): Blut17040_26670.
- Acetaldehyde <=> Acetate. Acetaldehyde + NAD+ + H2O <=> Acetate + NADH + H+ (R00710, EC 1.2.1.3). Catalysed by aldehyde dehydrogenase (NAD+): Blut17040_20270.
- (R)-S-Lactoylglutathione => (R)-Lactate. (R)-S-Lactoylglutathione + H2O <=> Glutathione + (R)-Lactate (R01736, EC 3.1.2.6). Catalysed by hydroxyacylglutathione hydrolase: Blut17040_21440.
- Methylglyoxal <=> (S)-Lactaldehyde. (S)-Lactaldehyde + NADP+ <=> Methylglyoxal + NADPH + H+ (R02260, EC 1.1.1.283). Catalysed by methylglyoxal/glyoxal reductase: pgoN (Blut17040_19290).

This pathway is Pyruvate metabolism - Blautia luti.
KEGG pathway blui00620
Class: Metabolism > Carbohydrate metabolism

Modules complete in this genome
- Phosphate acetyltransferase-acetate kinase pathway, acetyl-CoA => acetate (M00579)
- Pyruvate oxidation, pyruvate => acetyl-CoA (M00307)
